Tryptophan Metabolism (SMP0063693, PW064675)

Organism: Mus musculus
Category: Metabolite Pathway / Metabolic
Propagated by homology from PW000163

Description
This pathway depicts the metabolic reactions and pathways associated with tryptophan metabolism in animals. Tryptophan is an essential amino acid. This means that it cannot be synthesized by humans and other mammals and therefore must be part of the diet. Unlike animals, plants and microbes can synthesize tryptophan from shikimic acid or anthranilate. As one of the 20 proteogenic amino acids, tryptophan plays an important role in protein biosynthesis through the action of tryptophanyl-tRNA synthetase. As shown in this pathway, tryptophan can be linked to the tryptophanyl-tRNA via either the mitochondrial or cytoplasmic tryptophan tRNA ligases. Also shown in this pathway map is the conversion of tryptophan to serotonin (a neurotransmitter). In this process, tryptophan is acted upon by the enzyme tryptophan hydroxylase, which produces 5-hydroxytryptophan (5HTP). 5HTP is then converted into serotonin (5-HT) via aromatic amino acid decarboxylase. Serotonin, in turn, can be converted into N-acetyl serotonin (via serotonin-N-acetyltransferase) and then melatonin (a neurohormone), via 5-hydroxyindole-O-methyltransferase. The melatonin can be converted into 6-hydroxymelatonin via the action of cytochrome P450s in the endoplasmic reticulum. Serotonin has other fates as well. As depicted in this pathway it can be converted into N-methylserotonin via Indolethylamine-N-methyltransferase (INMT) or it can be converted into formyl-5-hydroxykynurenamine via indoleamine 2,3-dioxygenase. Serotonin may also be converted into 5-methoxyindoleacetate via a series of intermediates including 5-hydroxyindoleacetaldehyde and 5-hydroxyindoleacetic acid. Tryptophan can be converted or broken down into many other compounds as well. It can be converted into tryptamine via the action of aromatic amino acid decarboxylase. The resulting tryptamine can then be converted into indoleacetaldehyde via kynurenine 3-monooxygenase and then into indoleacetic acid via the action of aldehyde dehydrogenase. Tryptophan also leads to the production of a very important compound known as kynurenine. Kynurenine is synthesized via the action of tryptophan 2,3-dioxygnase, which produces N-formylkynurenine. This compound is converted into kynurenine via the enzyme known as kynurenine formamidase (AFMID). Kynurenine has at least 3 fates. First, kynurenine can undergo deamination in a standard transamination reaction yielding kynurenic acid. Secondly, kynurenine can undergo a series of catabolic reactions (involving kynureninase and kynurenine 3-monooxygenase) producing 3-hydroxyanthranilate plus alanine. In this reaction, kynureninase catabolizes the conversion of kynurenine into anthranilic acid while kynurenine—oxoglutarate transaminase (also known as kynurenine aminotransferase or glutamine transaminase K, GTK) catabolizes its conversion into kynurenic acid. The action of kynurenine 3-hydroxylase on kynurenic acid leads to 3-hydroxykynurenine. The oxidation of 3-hydroxyanthranilate converts it into 2-amino-3-carboxymuconic 6-semialdehyde, which has two fates. It can either degrade to form acetoacetate or it can cyclize to form quinolate. Most of the body’s 3-hydroxyanthranilate leads to the production of acetoacetate (a ketone body), which is why tryptophan is also known as a ketogenic amino acid. An important side reaction in the liver involves a non-enzymatic cyclization into quinolate followed by transamination and several rearrangements to yield limited amounts of nicotinic acid, which leads to the production of a small amount of NAD+ and NADP+.

Reactions and transport
1. Transport: L-Tryptophan [Extracellular Space] => L-Tryptophan [Cytosol]
2. L-Tryptophan => Tryptamine + Carbon dioxide; catalyst: Cysteine sulfinic acid decarboxylase (Csad); EC 4.1.1.28; in Cytosol
3. Oxygen + Tryptamine + NADPH => Indoleacetaldehyde + NADP + Water; EC 1.14.13.9; in Cytosol
4. NAD + Indoleacetaldehyde + Water => Indoleacetic acid + NADH; catalyst: Aldehyde dehydrogenase, mitochondrial (Aldh16a1); EC 1.2.1.3; in Cytosol
5. Tryptamine + S-Adenosylmethionine => S-Adenosylhomocysteine + N-Methyltryptamine; in Cytosol
6. Oxygen + L-Tryptophan => N'-Formylkynurenine; EC 1.13.11.52; in Cytosol
7. N'-Formylkynurenine + Water => Formylanthranilic acid + L-Alanine; EC 3.7.1.3; in Cytosol
8. Formylanthranilic acid + Water => Formic acid + 2-Aminobenzoic acid; EC 3.5.1.9; in Cytosol
9. N'-Formylkynurenine + Water => Formic acid + L-Kynurenine; EC 3.5.1.9; in Cytosol
10. L-Kynurenine + Water => 2-Aminobenzoic acid + L-Alanine; EC 3.7.1.3; in Cytosol
11. Oxoglutaric acid + L-Kynurenine => 4-(2-Aminophenyl)-2,4-dioxobutanoic acid + L-Glutamic acid; catalyst: Kynurenine/alpha-aminoadipate aminotransferase, mitochondrial; in Cytosol
12. 4-(2-Aminophenyl)-2,4-dioxobutanoic acid => Kynurenic acid; in Cytosol
13. Oxygen + L-Kynurenine + NADPH => L-3-Hydroxykynurenine + NADP + Water; EC 1.14.13.9; in Cytosol
14. L-3-Hydroxykynurenine + Water => L-Alanine + 3-Hydroxyanthranilic acid; EC 3.7.1.3; in Cytosol
15. Oxygen + 3-Hydroxyanthranilic acid => 2-Amino-3-carboxymuconic acid semialdehyde; catalyst: 3,4-Dihydroxyphenylacetaldehyde; EC 1.13.11.6; in Cytosol
16. 2-Amino-3-carboxymuconic acid semialdehyde => 2-Aminomuconic acid semialdehyde + Carbon dioxide; EC 4.1.1.45; in Cytosol
17. 2-Amino-3-carboxymuconic acid semialdehyde => Quinolinic acid; in Cytosol
18. Oxygen + 2 3-Hydroxyanthranilic acid => Cinnavalininate + 2 Water; catalyst: Catalase (Cat); EC 1.11.1.6; in Cytosol
19. L-3-Hydroxykynurenine + Oxoglutaric acid => 4-(2-Amino-3-hydroxyphenyl)-2,4-dioxobutanoic acid + L-Glutamic acid; catalyst: Kynurenine/alpha-aminoadipate aminotransferase, mitochondrial; in Cytosol
20. 4-(2-Amino-3-hydroxyphenyl)-2,4-dioxobutanoic acid => Xanthurenic acid; in Cytosol
21. Oxygen + L-Tryptophan => N'-Formylkynurenine; EC 1.13.11.11; in Cytosol
22. Oxygen + L-Tryptophan + Tetrahydrobiopterin => 4a-Hydroxytetrahydrobiopterin + 5-Hydroxy-L-tryptophan; EC 1.14.16.4; in Cytosol
23. Oxygen + 5-Hydroxy-L-tryptophan => 5-Hydroxy-N-formylkynurenine; EC 1.13.11.52; in Cytosol
24. 5-Hydroxy-N-formylkynurenine + Water => Formic acid + 5-Hydroxykynurenine; EC 3.5.1.9; in Cytosol
25. 5-Hydroxykynurenine => 5-Hydroxykynurenamine + Carbon dioxide; catalyst: Cysteine sulfinic acid decarboxylase (Csad); EC 4.1.1.28; in Cytosol
26. Oxygen + 5-Hydroxykynurenamine + NADPH => 4,6-Dihydroxyquinoline + NADP + Water; EC 1.14.13.9; in Cytosol
27. 5-Hydroxy-L-tryptophan => Carbon dioxide + Serotonin; catalyst: Cysteine sulfinic acid decarboxylase (Csad); EC 4.1.1.28; in Cytosol
28. Serotonin + S-Adenosylmethionine => S-Adenosylhomocysteine + N-Methylserotonin; in Cytosol
29. Oxygen + Serotonin => Formyl-5-hydroxykynurenamine; EC 1.13.11.52; in Cytosol
30. Serotonin + Acetyl-CoA => Coenzyme A + N-Acetylserotonin; EC 2.3.1.87; in Cytosol
31. N-Acetylserotonin + S-Adenosylmethionine => S-Adenosylhomocysteine + Melatonin; EC 2.1.1.4; in Cytosol
32. Oxygen + Reduced flavoprotein + Melatonin => 6-Hydroxymelatonin + Oxidized flavoprotein + Water; EC 1.14.14.1; in Cytosol
33. Oxygen + Melatonin => Acetyl-N-formyl-5-methoxykynurenamine; EC 1.13.11.52; in Cytosol
34. Oxygen + Serotonin + NADPH => 5-Hydroxyindoleacetaldehyde + NADP + Water; EC 1.14.13.9; in Cytosol
35. Oxygen + 5-Hydroxyindoleacetaldehyde + Water => 5-Hydroxyindoleacetic acid + Hydrogen peroxide; in Cytosol
36. 5-Hydroxyindoleacetic acid + S-Adenosylmethionine => 5-Methoxyindoleacetate + S-Adenosylhomocysteine; EC 2.1.1.4; in Cytosol
37. NAD + 5-Hydroxyindoleacetaldehyde + Water => 5-Hydroxyindoleacetic acid + NADH; catalyst: Aldehyde dehydrogenase, mitochondrial (Aldh16a1); EC 1.2.1.3; in Cytosol
38. tRNA(Trp) + Adenosine triphosphate + L-Tryptophan => Adenosine monophosphate + L-Tryptophyl-tRNA(Trp) + Pyrophosphate; catalyst: Tryptophan--tRNA ligase, cytoplasmic (Wars1); in Cytoplasm

Linked pathways
Nicotinate and Nicotinamide Metabolism (SMP0000048) via Quinolinic acid

Proteins
Tryptophan--tRNA ligase, cytoplasmic (Wars1, P32921); Reduced flavoprotein; Oxidized flavoprotein; Cysteine sulfinic acid decarboxylase (Csad, Q9DBE0); Aldehyde dehydrogenase family 16 member A1 (Aldh16a1, Q571I9); Catalase (Cat, P24270)

Metabolites
2-Amino-3-carboxymuconic acid semialdehyde; 2-Aminobenzoic acid; 2-Aminomuconic acid semialdehyde; 3-Hydroxyanthranilic acid; 4,6-Dihydroxyquinoline; 4-(2-Amino-3-hydroxyphenyl)-2,4-dioxobutanoic acid; 4-(2-Aminophenyl)-2,4-dioxobutanoic acid; 4a-Hydroxytetrahydrobiopterin; 5-Hydroxy-L-tryptophan; 5-Hydroxy-N-formylkynurenine; 5-Hydroxyindoleacetaldehyde; 5-Hydroxyindoleacetic acid; 5-Hydroxykynurenamine; 5-Hydroxykynurenine; 5-Methoxyindoleacetate; 6-Hydroxymelatonin; Acetyl-CoA; Acetyl-N-formyl-5-methoxykynurenamine; Adenosine monophosphate; Adenosine triphosphate; Carbon dioxide; Cinnavalininate; Coenzyme A; Formic acid; Formyl-5-hydroxykynurenamine; Formylanthranilic acid; Hydrogen peroxide; Indoleacetaldehyde; Indoleacetic acid; Kynurenic acid; L-3-Hydroxykynurenine; L-Alanine; L-Glutamic acid; L-Kynurenine; L-Tryptophan; Melatonin; N'-Formylkynurenine; N-Acetylserotonin; N-Methylserotonin; N-Methyltryptamine; NAD; NADH; NADP; NADPH; Oxoglutaric acid; Oxygen; Pyrophosphate; Quinolinic acid; S-Adenosylhomocysteine; S-Adenosylmethionine; Serotonin; Tetrahydrobiopterin; Tryptamine; Water; Xanthurenic acid

References
PMID 19468303, PMID 21183079